L-isoleucine biosynthesis in Corynebacterium efficiens YS-314

Class: Amino-acid biosynthesis. Proteins placed by automatic annotation (unreviewed entries).

Sub-pathway: 2-oxobutanoate from L-threonine
Step 1 of 1: threonine ammonia-lyase (EC 4.3.1.19). Genes: ilvA (Q8FNW7)
  L-threonine = 2-oxobutanoate + NH4(+) [RHEA:22108]

Sub-pathway: L-isoleucine from 2-oxobutanoate
Step 1 of 4: acetolactate synthase (EC 2.2.1.6). Genes: Q8FPX2, Q8FPX3
  2 pyruvate + H(+) = (2S)-2-acetolactate + CO2 [RHEA:25249]
Step 4 of 4: branched-chain-amino-acid transaminase (EC 2.6.1.42). Genes: ilvE (Q8FNP9)
  L-leucine + 2-oxoglutarate = 4-methyl-2-oxopentanoate + L-glutamate [RHEA:18321]
  L-valine + 2-oxoglutarate = 3-methyl-2-oxobutanoate + L-glutamate [RHEA:24813]
  L-isoleucine + 2-oxoglutarate = (S)-3-methyl-2-oxopentanoate + L-glutamate [RHEA:24801]
